A KEGG organism pathway
Organism: Bradyrhizobium guangdongense (Prokaryotes > Bacteria > Alphaproteobacteria > Bradyrhizobium)
Genes are placed on KEGG's reference pathway by orthology. The organism may not use every step.

Reactions:
  Geranylgeranyl diphosphate => Prephytoene diphosphate. 2 Geranylgeranyl diphosphate <=> Diphosphate + Prephytoene diphosphate (R02065, EC 2.5.1.32). Catalysed by 15-cis-phytoene synthase: X265_20245.
  Prephytoene diphosphate => 15-cis-Phytoene. Prephytoene diphosphate <=> Diphosphate + 15-cis-Phytoene (R04218, EC 2.5.1.32). Catalysed by 15-cis-phytoene synthase: X265_20245.
  Prephytoene diphosphate => 15-cis-Phytoene. Prephytoene diphosphate <=> all-trans-Phytoene + Diphosphate (R07270, EC 2.5.1.32). Catalysed by 15-cis-phytoene synthase: X265_20245.

The pathway described above: Carotenoid biosynthesis - Bradyrhizobium guangdongense
KEGG pathway bgq00906
Class: Metabolism > Metabolism of terpenoids and polyketides
